MapMan bin: Lipid metabolism > lipid droplet-associated activities > associated factor (LDIP)
Species: Lupinus albus
Database: MapMan bin assignment (PLAZA 5.0)
Identifier: 5.9.6
Parent bin: Lipid metabolism > lipid droplet-associated activities

Genes assigned to this bin (3):
- Lalb_Chr10g0104161
- Lalb_Chr17g0345951
- Lalb_Chr18g0053611
